A KEGG organism pathway
Organism: Pempheris klunzingeri (Eukaryotes > Animals > Fishes > other Teleostei)
Genes are placed on KEGG's reference pathway by orthology. The organism may not use every step.
Only part of this genome's gene assignments is listed here.

[Genes]
- eif2s1b (139218363): translation initiation factor 2 subunit 1 [K03237]
- eif2s2 (139210031): translation initiation factor 2 subunit 2 [K03238]
- eif2b5 (139214400): translation initiation factor eIF-2B subunit epsilon [K03240]
- eif2b3 (139214317): translation initiation factor eIF-2B subunit gamma [K03241]
- eif2b4 (139217822): translation initiation factor eIF-2B subunit delta [K03680]
- eif2b2 (139217914): translation initiation factor eIF-2B subunit beta [K03754]
- hspa9 (139206914): molecular chaperone DnaK [K04043]
- hspd1 (139208332): chaperonin GroEL [K04077; EC 5.6.1.7]
- atf4b (139216876): cyclic AMP-dependent transcription factor ATF-4 [K04374]
- atf4a (139225779): cyclic AMP-dependent transcription factor ATF-4 [K04374]
- ddit3 (139210463): DNA damage-inducible transcript 3 [K04452]
- 139204273: tumor necrosis factor receptor superfamily member 10A/B [K04722]
- tnfrsfa (139218515): tumor necrosis factor receptor superfamily member 10A/B [K04722]
- ppp1cc (139203676): serine/threonine-protein phosphatase PP1 catalytic subunit [K06269; EC 3.1.3.16]
- 139211654: serine/threonine-protein phosphatase PP1 catalytic subunit [K06269; EC 3.1.3.16]
- ppp1caa (139216400): serine/threonine-protein phosphatase PP1 catalytic subunit [K06269; EC 3.1.3.16]
- 139217554: serine/threonine-protein phosphatase PP1 catalytic subunit [K06269; EC 3.1.3.16]
- ppp1cab (139219556): serine/threonine-protein phosphatase PP1 catalytic subunit [K06269; EC 3.1.3.16]
- 139222617: serine/threonine-protein phosphatase PP1 catalytic subunit [K06269; EC 3.1.3.16]
- mtor (139209257): serine/threonine-protein kinase mTOR [K07203; EC 2.7.11.1]
- rptor (139225725): regulatory associated protein of mTOR [K07204]
- 139212095: glutathione-specific gamma-glutamylcyclotransferase [K07232; EC 4.3.2.7]
- chac1 (139218332): glutathione-specific gamma-glutamylcyclotransferase [K07232; EC 4.3.2.7]
- chac2 (139219992): glutathione-specific gamma-glutamylcyclotransferase [K07232; EC 4.3.2.7]
- mlst8 (139219789): target of rapamycin complex subunit LST8 [K08266]
- 139211181: DNA-damage-inducible transcript 4 [K08270]
- ddit4 (139219700): DNA-damage-inducible transcript 4 [K08270]
- 139205030: gamma-aminobutyric acid receptor-associated protein-like 1 [K08341]
- 139222596: gamma-aminobutyric acid receptor-associated protein [K08341]
- eif2ak3 (139211844): eukaryotic translation initiation factor 2-alpha kinase 3 [K08860; EC 2.7.11.1]
- hspa5 (139218498): endoplasmic reticulum chaperone BiP [K09490; EC 5.6.1.10]
- telo2 (139219710): telomere length regulation protein [K11137]
- akt1s1 (139216417): proline-rich AKT1 substrate 1 [K16184]
- eif2ak1 (139219766): eukaryotic translation initiation factor 2-alpha kinase 1 [K16194; EC 2.7.11.1]
- 139202024: protein phosphatase 1 regulatory subunit 15B [K17558]
- ppp1r15b (139217892): protein phosphatase 1 regulatory subunit 15B [K17558]
- grb10b (139204763): growth factor receptor-bound protein 10 [K20064]
- 139215143: growth factor receptor-bound protein 10 [K20064]
- deptor (139204738): DEP domain-containing mTOR-interacting protein [K20402]
- 139217300: DEP domain-containing mTOR-interacting protein [K20402]
- tti1 (139209741): TELO2-interacting protein 1 [K20403]
- chchd2 (139200008): coiled-coil-helix-coiled-coil-helix domain-containing protein 2 [K22758]
- chchd10 (139198806): coiled-coil-helix-coiled-coil-helix domain-containing protein 10 [K22759]
- oma1 (139203195): metalloendopeptidase OMA1, mitochondrial [K23010; EC 3.4.24.-]

This pathway is Integrated stress response (ISR) signaling pathway - Pempheris klunzingeri.
KEGG pathway pklu04156
Class: Cellular Processes > Cell growth and death
